Organism: Chenopodium quinoa
Source: MapMan bin assignment (PLAZA 5.0)

Genes assigned to this bin (2):
- AUR62028533
- LOC110729378 (cell division protein FtsZ homolog 2-1, chloroplastic-like)

MapMan bin: Cell cycle organisation > organelle division > plastid division > FtsZ prokaryotic-tubulin filaments > component FtsZ2
Identifier: 13.6.1.1.2
Parent bin: Cell cycle organisation > organelle division > plastid division > FtsZ prokaryotic-tubulin filaments
